Serine biosynthesis in Subdoligranulum variabile DSM 15176

Genome GCF_025152575.1 (Clostridia); 3 of 4 orthologous groups present.

- SerA, Phosphoglycerate dehydrogenase (COG0111; EC 1.1.1.95): NQ490_RS09525 (WP_007045525.1, 316 aa), NQ490_RS11040 (WP_007045851.1, 331 aa), NQ490_RS11660 (WP_007045972.1, 386 aa)
- SerC, Phosphoserine aminotransferase (COG1932; EC 2.6.1.52): NQ490_RS11665 (WP_007045973.1, 365 aa)
- GlyA, Glycine/serine hydroxymethyltransferase (COG0112; EC 2.1.2.1): NQ490_RS09670 (WP_007045560.1, 417 aa)
Not found in this genome: SerB (COG0560)
